CMP-3-deoxy-D-manno-octulosonate biosynthesis in Thermomonas haemolytica

Class: Nucleotide-sugar biosynthesis. Proteins placed by automatic annotation (unreviewed entries).

Sub-pathway: CMP-3-deoxy-D-manno-octulosonate from 3-deoxy-D-manno-octulosonate and CTP
Step 1 of 1: 3-deoxy-manno-octulosonate cytidylyltransferase (EC 2.7.7.38). Genes: kdsB (EDC34_10736, A0A4R3N0Z8)
  3-deoxy-alpha-D-manno-oct-2-ulosonate + CTP = CMP-3-deoxy-beta-D-manno-octulosonate + diphosphate [RHEA:23448]
